One subsystem of Path2Models BMID000000141975, a genome-scale metabolic model of Pseudogulbenkiania sp. (strain NH8B): 1 reaction and 1 gene.
The model assigns no subsystems; reactions are grouped by the KEGG pathway of their KEGG reaction, so a group may be only a fragment of its pathway. Arrows are two-way because the pipeline did not curate directions.

1. R04257, EC 1.14.-.-
   piceatannol <-> trans-resveratrol  (intracellular)
   Genes: NH8B_0727

Subsystem: Stilbenoid, diarylheptanoid and gingerol biosynthesis